Organism: Manihot esculenta
Source: MapMan bin assignment (MapMan store resource 540)

Genes assigned to this bin (1):
- LOC110605392 (L-aspartate oxidase, chloroplastic)

MapMan bin: Coenzyme metabolism > NAD/NADP biosynthesis > de-novo pathway > aspartate oxidase
Identifier: 7.9.1.1
Parent bin: Coenzyme metabolism > NAD/NADP biosynthesis > de-novo pathway
